Terpenoid backbone biosynthesis in Erwinia psidii IBSBF 435
Subsystem of AGORA2 Erwinia psidii IBSBF 435, a genome-scale metabolic model of Erwinia psidii IBSBF 435, version 2.01. It holds 15 reactions and 9 genes.

1. 1-deoxy-D-xylulose 5-phosphate synthase (DXPS), EC 4.1.3.37
   Glyceraldehyde 3-phosphate + H+ + Pyruvate -> CO2 + 1-deoxy-D-xylulose 5-phosphate  (cytosol)
   Genes: Erwinia_psidii_IBSBF_435__.RAST.CDS.2114

2. 1-deoxy-D-xylulose reductoisomerase, reversible (DXPRIr), EC 1.1.1.267
   1-deoxy-D-xylulose 5-phosphate + H+ + NADPH <-> 2-C-methyl-D-erythritol 4-phosphate + NADP+  (cytosol)
   Genes: Erwinia_psidii_IBSBF_435__.RAST.CDS.3892

3. 2-C-methyl-D-erythritol 4-phosphate cytidylyltransferase (MEPCT), EC 2.7.7.60
   2-C-methyl-D-erythritol 4-phosphate + CTP + H+ -> 4-(cytidine 5-diphospho)-2-C-methyl-D-erythritol + Diphosphate  (cytosol)
   Genes: Erwinia_psidii_IBSBF_435__.RAST.CDS.559

4. 4-(cytidine 5-diphospho)-2-C-methyl-D-erythritol kinase (CDPMEK), EC 2.7.1.148
   4-(cytidine 5-diphospho)-2-C-methyl-D-erythritol + ATP -> 2-phospho-4-(cytidine 5-diphospho)-2-C-methyl-D-erythritol + ADP + H+  (cytosol)
   Genes: Erwinia_psidii_IBSBF_435__.RAST.CDS.3575

5. 2-C-methyl-D-erythritol 2,4-cyclodiphosphate synthase (MECDPS), EC 4.6.1.12
   2-phospho-4-(cytidine 5-diphospho)-2-C-methyl-D-erythritol -> 2-C-methyl-D-erythritol 2,4-cyclodiphosphate + CMP  (cytosol)
   Genes: Erwinia_psidii_IBSBF_435__.RAST.CDS.558

6. 2C-methyl-D-erythritol 2,4 cyclodiphosphate dehydratase (MECDPDH2), EC 1.17.7.1
   2-C-methyl-D-erythritol 2,4-cyclodiphosphate + NADH -> 1-hydroxy-2-methyl-2-(E)-butenyl 4-diphosphate + H2O + NAD+  (cytosol)
   Genes: Erwinia_psidii_IBSBF_435__.RAST.CDS.502

7. 1-hydroxy-2-methyl-2-(E)-butenyl 4-diphosphate reductase (dmpp) (DMPPS), EC 1.17.1.2
   1-hydroxy-2-methyl-2-(E)-butenyl 4-diphosphate + H+ + NADH -> Dimethylallyl diphosphate + H2O + NAD+  (cytosol)
   Genes: Erwinia_psidii_IBSBF_435__.RAST.CDS.2407

8. 4-hydroxy-3-methylbut-2-enyl diphosphate reductase (NADP), reversible (DMPPS2r), EC 1.17.1.2
   1-hydroxy-2-methyl-2-(E)-butenyl 4-diphosphate + H+ + NADPH <-> Dimethylallyl diphosphate + H2O + NADP+  (cytosol)
   Genes: Erwinia_psidii_IBSBF_435__.RAST.CDS.2407

9. 1-hydroxy-2-methyl-2-(E)-butenyl 4-diphosphate reductase (ipdp) (IPDPS), EC 1.17.1.2
   1-hydroxy-2-methyl-2-(E)-butenyl 4-diphosphate + H+ + NADH -> H2O + Isopentenyl diphosphate + NAD+  (cytosol)
   Genes: Erwinia_psidii_IBSBF_435__.RAST.CDS.2407

10. geranylgeranyltranstransferase (GGTT), EC 2.5.1.81
   2-trans,6-trans,10-trans-geranylgeranyl diphosphate(3-) + Isopentenyl diphosphate -> all-trans-Pentaprenyl diphosphate + Diphosphate  (cytosol)
   Genes: Erwinia_psidii_IBSBF_435__.RAST.CDS.1089

11. trans-pentaprenyltranstransferase (PPTT), EC 2.5.1.90
   Isopentenyl diphosphate + all-trans-Pentaprenyl diphosphate -> all-trans-Hexaprenyl diphosphate + Diphosphate  (cytosol)
   Genes: Erwinia_psidii_IBSBF_435__.RAST.CDS.1089

12. trans-hexaprenyltranstransferase (HEXTT), EC 2.5.1.30
   all-trans-Hexaprenyl diphosphate + Isopentenyl diphosphate -> all-trans-Heptaprenyl diphosphate + Diphosphate  (cytosol)
   Genes: Erwinia_psidii_IBSBF_435__.RAST.CDS.1089

13. all-trans-Heptaprenyltransferase (HETT), EC 2.5.1.90
   all-trans-Heptaprenyl diphosphate + Isopentenyl diphosphate -> all-trans-Octaprenyl diphosphate + Diphosphate  (cytosol)
   Genes: Erwinia_psidii_IBSBF_435__.RAST.CDS.1089

14. isopentenyl-diphosphateNAD(P)+ oxidoreductase (IPDPS2), EC 1.17.1.2
   1-hydroxy-2-methyl-2-(E)-butenyl 4-diphosphate + H+ + NADPH -> H2O + Isopentenyl diphosphate + NADP+  (cytosol)
   Genes: Erwinia_psidii_IBSBF_435__.RAST.CDS.2407

15. solanesyl-diphosphate:4-hydroxybenzoate nonaprenyltransferase (SDPNPT)
   4-hydroxybenzoate + all-trans-Nonaprenyl diphosphate; solanesyl diphosphate <-> Nonaprenyl-4-hydroxybenzoate + Diphosphate  (cytosol)
   Genes: Erwinia_psidii_IBSBF_435__.RAST.CDS.2584